Glycolysis in Cucurbita moschata

Class: Carbohydrate degradation. Proteins placed by automatic annotation (unreviewed entries).

Sub-pathway: D-glyceraldehyde 3-phosphate and glycerone phosphate from D-glucose
Step 1 of 4: hexokinase (EC 2.7.1.1). Genes: LOC111436432 (A0A6J1EP37), LOC111443885 (A0A6J1FBB4), LOC111450243 (A0A6J1G2J4), LOC111461579 (A0A6J1HAD7)
  a D-hexose + ATP = a D-hexose 6-phosphate + ADP + H(+) [RHEA:22740]
  D-fructose + ATP = D-fructose 6-phosphate + ADP + H(+) [RHEA:16125]
Step 2 of 4: glucose-6-phosphate isomerase (EC 5.3.1.9). Genes: LOC111454157 (A0A6J1GH63), LOC111454393 (A0A6J1GJD4), LOC111462554 (A0A6J1HDL9)
  alpha-D-glucose 6-phosphate = beta-D-fructose 6-phosphate [RHEA:11816]
Step 3 of 4: diphosphate--fructose-6-phosphate 1-phosphotransferase (EC 2.7.1.90). Genes: LOC111433922 (A0A6J1EGM8), LOC111434254 (A0A6J1EKY9), LOC111453824 (A0A6J1GG11), LOC111456730 (A0A6J1GT24)
  beta-D-fructose 6-phosphate + diphosphate = beta-D-fructose 1,6-bisphosphate + phosphate + H(+) [RHEA:13613]
Step 3 of 4: 6-phosphofructokinase (EC 2.7.1.11). Genes: LOC111435953 (A0A6J1ENH6), LOC111441125 (A0A6J1F040), LOC111447341 (A0A6J1FU90), LOC111447909 (A0A6J1FW97), LOC111452403 (A0A6J1GAG1), LOC111453612 (A0A6J1GG28), LOC111461629 (A0A6J1H8Y2)
  beta-D-fructose 6-phosphate + ATP = beta-D-fructose 1,6-bisphosphate + ADP + H(+) [RHEA:16109]
Step 4 of 4: fructose-bisphosphate aldolase (EC 4.1.2.13). Genes: LOC111433154 (A0A6J1EDE5), LOC111442380 (A0A6J1F5P8), LOC111442754 (A0A6J1FC54), LOC111444949 (A0A6J1FFA2), LOC111445871 (A0A6J1FJ91), LOC111446288 (A0A6J1FJG0), LOC111448178 (A0A6J1FWV6), LOC111451662 (A0A6J1G893), LOC111459362 (A0A6J1H1W2), LOC111463434 (A0A6J1HH51)
  beta-D-fructose 1,6-bisphosphate = D-glyceraldehyde 3-phosphate + dihydroxyacetone phosphate [RHEA:14729]

Sub-pathway: pyruvate from D-glyceraldehyde 3-phosphate
Step 3 of 5: phosphoglycerate mutase (2,3-diphosphoglycerate-dependent) (EC 5.4.2.11); phosphoglycerate mutase (2,3-diphosphoglycerate-independent) (EC 5.4.2.12). Genes: LOC111432374 (A0A6J1EAZ8), LOC111453539 (A0A6J1GET8)
  (2R)-2-phosphoglycerate = (2R)-3-phosphoglycerate [RHEA:15901]
Step 5 of 5: pyruvate kinase (EC 2.7.1.40). Genes: LOC111430639 (A0A6J1E4Y3), LOC111430719 (A0A6J1E5B9), LOC111433145 (A0A6J1EDD7), LOC111436871 (A0A6J1EQW0), LOC111437364 (A0A6J1ESF9), LOC111447508 (A0A6J1FQD7), LOC111448777 (A0A6J1FU03), LOC111449475 (A0A6J1G050), LOC111449841 (A0A6J1G1L0), LOC111455395 (A0A6J1GL79), LOC111460037 (A0A6J1H3D9), LOC111459794 (A0A6J1H3K9), LOC111463606 (A0A6J1HFZ8), LOC111463605 (A0A6J1HHU5)
  pyruvate + ATP = phosphoenolpyruvate + ADP + H(+) [RHEA:18157]

Not placed at a step:
Other members. Genes: LOC111430677 (A0A6J1E7U0), LOC111433186 (A0A6J1EDG3), LOC111436956 (A0A6J1ERQ0), LOC111437858 (A0A6J1EV05), LOC111442571 (A0A6J1F6G4), LOC111442756 (A0A6J1FCG8), LOC111446585 (A0A6J1FLT5), LOC111449102 (A0A6J1FYW9), LOC111452790 (A0A6J1GC24), LOC111453003 (A0A6J1GDJ2), LOC111459831 (A0A6J1H2R3), LOC111461784 (A0A6J1H9P3), LOC111463425 (A0A6J1HH42)
